Pathway: Lipoic acid metabolism - Methylobacterium brachiatum
KEGG pathway mbrc00785
Organism: Methylobacterium brachiatum (Prokaryotes > Bacteria > Alphaproteobacteria > Methylobacterium)
The steps and any description are KEGG's general ones. This genome's genes are matched to them by orthology.
Only part of this genome's gene assignments is listed here.
Class: Metabolism > Metabolism of cofactors and vitamins

Reactions
* Pyruvate + Thiamin diphosphate => 2-(alpha-Hydroxyethyl)thiamine diphosphate. Pyruvate + Thiamin diphosphate <=> 2-(alpha-Hydroxyethyl)thiamine diphosphate + CO2 (R00014, EC 1.2.4.1). Catalysed by pyruvate dehydrogenase E1 component: mdeB (EBB05_16555).
* 2-(alpha-Hydroxyethyl)thiamine diphosphate + Enzyme N6-(lipoyl)lysine <=> [Dihydrolipoyllysine-residue acetyltransferase] S-acetyldihydrolipoyllysine + Thiamin diphosphate (R03270, EC 1.2.4.1). Catalysed by pyruvate dehydrogenase E1 component: mdeB.
* [Dihydrolipoyllysine-residue succinyltransferase] S-glutaryldihydrolipoyllysine => Enzyme N6-(dihydrolipoyl)lysine + Glutaryl-CoA. Glutaryl-CoA + Enzyme N6-(dihydrolipoyl)lysine <=> CoA + [Dihydrolipoyllysine-residue succinyltransferase] S-glutaryldihydrolipoyllysine (R02571, EC 2.3.1.61). Catalysed by 2-oxoglutarate dehydrogenase E2 component (dihydrolipoamide succinyltransferase): odhB (EBB05_02325).
* [Dihydrolipoyllysine-residue succinyltransferase] S-succinyldihydrolipoyllysine => Succinyl-CoA + Enzyme N6-(dihydrolipoyl)lysine. Succinyl-CoA + Enzyme N6-(dihydrolipoyl)lysine <=> CoA + [Dihydrolipoyllysine-residue succinyltransferase] S-succinyldihydrolipoyllysine (R02570, EC 2.3.1.61). Catalysed by 2-oxoglutarate dehydrogenase E2 component (dihydrolipoamide succinyltransferase): odhB.
